Organism: Bradyrhizobium oligotrophicum S58. Proteins placed by automatic annotation (unreviewed entries).

Sub-pathway: 2-hydroxy-3-oxosuccinate from L-tartrate
Step 1 of 1: tartrate dehydrogenase (EC 1.1.1.93); tartrate decarboxylase (EC 4.1.1.73); D-malate dehydrogenase (decarboxylating) (EC 1.1.1.83). Genes: S58_50780 (M4ZBG9)
  (2R,3S)-tartrate + NAD(+) = 2-hydroxy-3-oxosuccinate + NADH + H(+) [RHEA:16457]
  (2R,3R)-tartrate + H(+) = (R)-glycerate + CO2 [RHEA:13317]
  (R)-malate + NAD(+) = pyruvate + CO2 + NADH [RHEA:18365]
  tartrate + NAD(+) = 2-hydroxy-3-oxosuccinate + NADH + H(+) [RHEA:18853]
  (2R,3R)-tartrate + NAD(+) = 2-hydroxy-3-oxosuccinate + NADH + H(+) [RHEA:15209]
Step 1 of 1: tartrate dehydrogenase (EC 1.1.1.93); tartrate decarboxylase (EC 4.1.1.73); D-malate dehydrogenase (decarboxylating) (EC 1.1.1.83). Genes: S58_25910 (M4Z659)
  (2R,3S)-tartrate + NAD(+) = 2-hydroxy-3-oxosuccinate + NADH + H(+) [RHEA:16457]
  tartrate + NAD(+) = 2-hydroxy-3-oxosuccinate + NADH + H(+) [RHEA:18853]
  (2R,3R)-tartrate + NAD(+) = 2-hydroxy-3-oxosuccinate + NADH + H(+) [RHEA:15209]
  (2R,3R)-tartrate + H(+) = (R)-glycerate + CO2 [RHEA:13317]
  (R)-malate + NAD(+) = pyruvate + CO2 + NADH [RHEA:18365]

Pathway: tartrate degradation (carbohydrate acid metabolism) in Bradyrhizobium oligotrophicum S58.
